L-lysine biosynthesis via DAP pathway in Thermogemmatispora tikiterensis

Class: Amino-acid biosynthesis. Proteins placed by automatic annotation (unreviewed entries).

Sub-pathway: (S)-tetrahydrodipicolinate from L-aspartate
Step 1 of 4: aspartate kinase (EC 2.7.2.4). Genes: A4R35_11720 (A0A328VJ68)
  L-aspartate + ATP = 4-phospho-L-aspartate + ADP [RHEA:23776]
